AGORA2 Streptococcus anginosus F0211: Pyrimidine synthesis
Organism: Streptococcus anginosus F0211
22 reactions and 17 genes.

reaction | equation | compartment | EC | gene rule | PMID
Carbamoyl-Phosphate Synthase (Glutamine-Hydrolysing) | 2 ATP + L-glutamine + H2O + Bicarbonate => 2 ADP + Carbamoyl phosphate + L-glutamate + 2 H+ + phosphate | cytosol | 6.3.5.5 | 706437.3.462_4.peg or 706437.3.463_1.peg | -
aspartate carbamoyltransferase | L-aspartate + Carbamoyl phosphate => N-Carbamoyl-L-aspartate + H+ + phosphate | cytosol | 2.1.3.2 | 706437.3.461_5.peg | -
Dihydroorotase | (S)-dihydroorotate + H2O <=> N-Carbamoyl-L-aspartate + H+ | cytosol | 3.5.2.3 | 706437.3.1676_6.peg | -
CTP Synthase (Glutamine) | ATP + L-glutamine + H2O + UTP => ADP + CTP + L-glutamate + 2 H+ + phosphate | cytosol | 6.3.4.2 | 706437.3.34_19.peg | -
Fumarate dependent DHORD | (S)-dihydroorotate + Fumarate => Orotate + Succinate | cytosol | 1.3.98.1 | 706437.3.959_9.peg | -
Orotidine-5-phosphate pyrophosphate phosphoribosyltransferase | Orotate + 5-Phospho-alpha-D-ribose 1-diphosphate => Orotidine 5-phosphate + Diphosphate | cytosol | 2.4.2.10 | 706437.3.474_13.peg | -
Orotidine-5-Phosphate Decarboxylase | H+ + Orotidine 5-phosphate => CO2 + UMP | cytosol | 4.1.1.23 | 706437.3.472_14.peg | -
Uridine Kinase (ATP:Uridine) | ATP + Uridine => ADP + H+ + UMP | cytosol | 2.7.1.213, 2.7.1.48 | HMPREF0813_RS00635 or WP_003025034.1 | -
cytidine kinase (dCTP:Cytidine) | Cytidine + dCTP => CMP + dCDP + H+ | cytosol | 2.7.1.48 | HMPREF0813_RS00635 | -
cytidine kinase (dUTP:Cytidine) | Cytidine + dUTP => CMP + dUDP + H+ | cytosol | 2.7.1.48 | HMPREF0813_RS00635 | -
cytidine kinase (dATP:Cytidine) | Cytidine + dATP => CMP + dADP + H+ | cytosol | 2.7.1.48 | HMPREF0813_RS00635 | -
cytidine kinase (dGTP:Cytidine) | Cytidine + dGTP => CMP + dGDP + H+ | cytosol | 2.7.1.48 | HMPREF0813_RS00635 | -
cytidine kinase (dTTP:Cytidine) | Cytidine + dTTP => CMP + dTDP + H+ | cytosol | 2.7.1.48 | HMPREF0813_RS00635 | -
uridine kinase (GTP:Uridine) | GTP + Uridine => GDP + H+ + UMP | cytosol | 2.7.1.48 | HMPREF0813_RS00635 or WP_003025034.1 | -
uridine kinase (ITP:Uridine) | ITP(3-) + Uridine => H+ + IDP(3-) + UMP | cytosol | 2.7.1.48 | HMPREF0813_RS00635 or WP_003025034.1 | -
uridine kinase (UTP:Uridine) | Uridine + UTP => H+ + UDP + UMP | cytosol | 2.7.1.48 | HMPREF0813_RS00635 | -
uridine kinase (dCTP:Uridine) | dCTP + Uridine => dCDP + H+ + UMP | cytosol | 2.7.1.48 | HMPREF0813_RS00635 | -
uridine kinase (dUTP:Uridine) | dUTP + Uridine => dUDP + H+ + UMP | cytosol | 2.7.1.48 | HMPREF0813_RS00635 | -
uridine kinase (dATP:Uridine) | dATP + Uridine => dADP + H+ + UMP | cytosol | 2.7.1.48 | HMPREF0813_RS00635 | -
uridine kinase (dGTP:Uridine) | dGTP + Uridine => dGDP + H+ + UMP | cytosol | 2.7.1.48 | HMPREF0813_RS00635 | -
uridine kinase (dTTP:Uridine) | dTTP + Uridine => dTDP + H+ + UMP | cytosol | 2.7.1.48 | HMPREF0813_RS00635 | -
yUMP synthetase | alpha-D-Ribose 5-phosphate + uracil <=> H2O + Pseudouridine 5-phosphate | cytosol | 4.2.1.70 | (HMPREF0813_RS00190 and HMPREF0813_RS06730) or (unknown gene and HMPREF0813_RS00480 and unknown gene and (HMPREF0813_RS08770 or WP_003029970.1) and (HMPREF0813_RS05095 or HMPREF0813_RS03375) and unknown gene) | -